Gut microbiome atlas model msp_1114: One carbon pool by folate
Organism: Allisonella histaminiformans (metagenomic species pangenome msp_1114)
16 reactions.
The model file names no subsystems; reactions are grouped by the subsystem or pathway that their identifiers have in BiGG, VMH, KEGG or MetaCyc, so a group may be only a fragment of its pathway.

1. 5,6,7,8-Tetrahydrofolate:NAD+ oxidoreductase, EC 1.5.1.3
   NADH + H+ + Dihydrofolate -> NAD + Tetrahydrofolate  (cytosol)

2. Formate:tetrahydrofolate ligase (ADP-forming), EC 3.5.4.9, 6.3.4.3
   ATP + Formate + Tetrahydrofolate -> ADP + Phosphate + 10-Formyltetrahydrofolate  (cytosol)

3. 10-formyltetrahydrofolate:NADP+ oxidoreductase, EC 1.5.1.6
   H2O + NADP + 10-Formyltetrahydrofolate -> NADPH + CO2 + H+ + Tetrahydrofolate  (cytosol)

4. dihydrofolate reductase, EC 1.5.1.3
   2 NADP + Tetrahydrofolate -> 2 NADPH + 2 H+ + Folate  (cytosol)

5. 5,6,7,8-Tetrahydrofolate:NAD+ oxidoreductase, EC 1.5.1.3
   2 NAD + Tetrahydrofolate <-> 2 NADH + 2 H+ + Folate  (cytosol)

6. 5,10-Methenyltetrahydrofolate 5-hydrolase(decyclizing), EC 3.5.4.9, 6.3.4.3
   H2O + 5-10-Methenyltetrahydrofolate <-> H+ + 10-Formyltetrahydrofolate  (cytosol)

7. 10-Formyltetrahydrofolate:L-methionyl-tRNA N-formyltransferase, EC 2.1.2.9
   10-Formyltetrahydrofolate + L-Methionyl-tRNA -> H+ + Tetrahydrofolate + N-Formylmethionyl-tRNA  (cytosol)

8. 5,6,7,8-Tetrahydrofolate:NADP+ oxidoreductase, EC 1.5.1.3
   NADPH + H+ + Dihydrofolate -> NADP + Tetrahydrofolate  (cytosol)

9. 5,10-methylenetetrahydrofolate:NADP+ oxidoreductase, EC 1.5.1.5
   NADP + 5-10-Methylenetetrahydrofolate <-> NADPH + 5-10-Methenyltetrahydrofolate  (cytosol)

10. rxn03005, EC 2.1.2.2
   H2O + 5-10-Methenyltetrahydrofolate + GAR -> 2 H+ + Tetrahydrofolate + N-Formyl-GAR  (cytosol)

11. Dihydrofolate:NAD+ oxidoreductase, EC 1.5.1.3
   NAD + Dihydrofolate -> NADH + H+ + Folate  (cytosol)

12. Dihydrofolate:NADP+ oxidoreductase, EC 1.5.1.3
   NADP + Dihydrofolate -> NADPH + H+ + Folate  (cytosol)

13. 5-Formyltetrahydrofolate cyclo-ligase (ADP-forming), EC 6.3.3.2
   ATP + 5-Formyltetrahydrofolate -> ADP + Phosphate + 5-10-Methenyltetrahydrofolate  (cytosol)

14. 5-Formiminotetrahydrofolate ammonia-lyase (cyclizing), EC 4.3.1.4
   2 H+ + 5-Formiminotetrahydrofolate -> NH3 + 5-10-Methenyltetrahydrofolate  (cytosol)

15. 5-Formyltetrahydrofolate:L-glutamate N-formiminotransferase, EC 2.1.2.5
   L-Glutamate + 5-Formyltetrahydrofolate -> H+ + Tetrahydrofolate + N-Formyl-L-glutamate  (cytosol)

16. 5-methyltetrahydrofolate:NAD+ oxidoreductase, EC 1.5.1.20
   NADH + H+ + 5-10-Methylenetetrahydrofolate -> NAD + 5-Methyltetrahydrofolate  (cytosol)